One subsystem of AGORA2 Turicibacter sanguinis ERR1022280, a genome-scale metabolic model of Turicibacter sanguinis ERR1022280, version 2.01: 54 reactions and 33 genes.

- 2,3-cyclic UMP(1-) + Water => 3-UMP(2-) + proton in the cytosol. 2,3-Cyclic UMP 3-nucleotidohydrolase (EC 3.1.4.16), encoded by ERR1022280.contigs.RAST.CDS.1743.
- 2,3-Cyclic CMP + Water => 3-cmp + proton in the cytosol. 2,3-Cyclic CMP 3-nucleotidohydrolase (EC 3.1.4.16), encoded by ERR1022280.contigs.RAST.CDS.1743.
- 2,3-Cyclic AMP + Water => 3-AMP(2-) + proton in the cytosol. 2,3-Cyclic AMP 3-nucleotidohydrolase (EC 3.1.4.16), encoded by ERR1022280.contigs.RAST.CDS.1743.
- 2,3-Cyclic GMP + Water => 3-GMP + proton in the cytosol. 2,3-Cyclic GMP 3-nucleotidohydrolase (EC 3.1.4.16), encoded by ERR1022280.contigs.RAST.CDS.1743.
- AMP + ATP <=> 2 ADP in the cytosol. Adenylate Kinase (EC 2.7.4.3), encoded by ERR1022280.contigs.RAST.CDS.589.
- ATP => 3,5-cyclic AMP(1-) + Diphosphate in the cytosol. Adenylate Cyclase (EC 4.6.1.1), encoded by ERR1022280.contigs.RAST.CDS.1599 or ERR1022280.contigs.RAST.CDS.1599.
- ADPribose + Water => AMP + 2 proton + alpha-D-Ribose 5-phosphate in the cytosol. ADPribose Diphosphatase (EC 3.6.1.13), encoded by ERR1022280.contigs.RAST.CDS.2119 or ERR1022280.contigs.RAST.CDS.1706.
- L-aspartate + GTP + IMP => N6-(1,2-Dicarboxyethyl)-AMP + GDP + 2 proton + hydrogenphosphate in the cytosol. Adenylosuccinate Synthase (EC 6.3.4.4), encoded by ERR1022280.contigs.RAST.CDS.528.
- Water + adenosine 3,5-bismonophosphate(4-) => AMP + hydrogenphosphate in the cytosol. 3, 5-Bisphosphate Nucleotidase (EC 3.1.3.7, 3.1.3.97), no gene assigned.
- ATP + Cytidine => ADP + CMP + proton in the cytosol. ATPcytidine 5-Phosphotransferase (EC 2.7.1.213, 2.7.1.48), encoded by ERR1022280.contigs.RAST.CDS.749.
- Cytidine + GTP => CMP + GDP + proton in the cytosol. cytidine kinase (GTP) (EC 2.7.1.213, 2.7.1.48), encoded by ERR1022280.contigs.RAST.CDS.749.
- Cytidine + ITP(3-) => CMP + proton + IDP(3-) in the cytosol. ITPcytidine 5-phosphotransferase (EC 2.7.4.14), encoded by ERR1022280.contigs.RAST.CDS.2851.
- ATP + CMP <=> ADP + CDP in the cytosol. Cytidylate Kinase (CMP) (EC 2.7.4.14, 2.7.4.25), encoded by ERR1022280.contigs.RAST.CDS.2851.
- CDP + Reduced thioredoxin => dCDP + Water + Oxidized thioredoxin in the cytosol. Ribonucleoside-Diphosphate Reductase (CDP) (EC 1.17.4.1), encoded by unknown gene and ERR1022280.contigs.RAST.CDS.2989 and ERR1022280.contigs.RAST.CDS.2988.
- ATP + dCMP <=> ADP + dCDP in the cytosol. Cytidylate Kinase (dCMP) (EC 2.7.4.13, 2.7.4.14, 2.7.4.25), encoded by ERR1022280.contigs.RAST.CDS.2851.
- ATP + Deoxyuridine => ADP + dUMP + proton in the cytosol. Deoxyuridine Kinase (ATP:Deoxyuridine) (EC 2.7.1.145, 2.7.1.21), encoded by ERR1022280.contigs.RAST.CDS.1251.
- dUMP + 5,10-Methylenetetrahydrofolate => 7,8-Dihydrofolate + dTMP in the cytosol. Thymidylate Synthase (EC 2.1.1.45), encoded by ERR1022280.contigs.RAST.CDS.2827.
- ATP + dTMP => ADP + dTDP in the cytosol. DTMP Kinase (EC 2.7.4.12, 2.7.4.13, 2.7.4.9), encoded by ERR1022280.contigs.RAST.CDS.839.
- ATP + dTDP <=> ADP + dTTP in the cytosol. Nucleoside-Diphosphate Kinase (ATP:dTDP) (EC 2.7.4.6), no gene assigned.
- Deoxyuridine + hydrogenphosphate <=> 2-Deoxy-D-ribose 1-phosphate + uracil in the cytosol. Deoxyuridine Phosphorylase (EC 2.4.2.1, 2.4.2.2, 2.4.2.3, 2.4.2.4), encoded by ERR1022280.contigs.RAST.CDS.2820 or ERR1022280.contigs.RAST.CDS.2833.
- Water + IMP + Nicotinamide adenine dinucleotide => proton + Nicotinamide adenine dinucleotide - reduced + Xanthosine 5-phosphate in the cytosol. IMP Dehydrogenase (EC 1.1.1.205), encoded by ERR1022280.contigs.RAST.CDS.1437 or ERR1022280.contigs.RAST.CDS.2469.
- ATP + L-glutamine + Water + Xanthosine 5-phosphate => AMP + L-glutamate + GMP + 2 proton + Diphosphate in the cytosol. GMP Synthase (EC 6.3.5.2), encoded by ERR1022280.contigs.RAST.CDS.1196.
- ATP + GMP <=> ADP + GDP in the cytosol. Guanylate Kinase (GMP:ATP) (EC 2.7.4.8), encoded by ERR1022280.contigs.RAST.CDS.2871.
- dATP + GMP <=> dADP + GDP in the cytosol. guanylate kinase (GMPdATP) (EC 2.7.4.8), encoded by ERR1022280.contigs.RAST.CDS.2871.
- ATP + dAMP(2-) <=> ADP + dADP in the cytosol. ATP:AMP Phosphotransferase Ec:2.7.4.11, encoded by ERR1022280.contigs.RAST.CDS.589.
- GMP + Water => Guanosine + hydrogenphosphate in the cytosol. 5-Nucleotidase (GMP) (EC 3.1.3.5), encoded by ERR1022280.contigs.RAST.CDS.2762 or ERR1022280.contigs.RAST.CDS.1854 or ERR1022280.contigs.RAST.CDS.2764.
- Guanosine + Water => Guanine + D-ribose in the cytosol. Guanosine ribohydrolase (EC 3.2.2.1), encoded by ERR1022280.contigs.RAST.CDS.2168.
- Water + Xanthosine 5-phosphate => hydrogenphosphate + xanthosine in the cytosol. 5-Nucleotidase (XMP) (EC 3.1.3.5), encoded by ERR1022280.contigs.RAST.CDS.1854 or ERR1022280.contigs.RAST.CDS.2764 or ERR1022280.contigs.RAST.CDS.2762.
- hydrogenphosphate + xanthosine <=> alpha-D-Ribose 1-phosphate + Xanthine in the cytosol. Purine-Nucleoside Phosphorylase (Xanthosine) (EC 2.4.2.-, 2.4.2.1), encoded by ERR1022280.contigs.RAST.CDS.2820.
- Adenosine + hydrogenphosphate <=> Adenine + alpha-D-Ribose 1-phosphate in the cytosol. Purine-Nucleoside Phosphorylase (Adenosine) (EC 2.4.2.1), encoded by ERR1022280.contigs.RAST.CDS.2820.
- Adenine + Water + proton => Hypoxanthine + Ammonium in the cytosol. adenine deaminase (EC 3.5.4.2), encoded by ERR1022280.contigs.RAST.CDS.1321 or ERR1022280.contigs.RAST.CDS.1755.
- Water + xanthosine => D-ribose + Xanthine in the cytosol. Xanthosine hydrolase (EC 3.2.2.8), encoded by ERR1022280.contigs.RAST.CDS.2168.
- Water + Inosine => Hypoxanthine + D-ribose in the cytosol. Inosine hydrolase (EC 3.2.2.8), encoded by ERR1022280.contigs.RAST.CDS.2168.
- ATP + GDP <=> ADP + GTP in the cytosol. Nucleoside-Diphosphate Kinase (ATP:GDP) (EC 2.7.4.6), no gene assigned.
- ATP + UDP <=> ADP + UTP in the cytosol. Nucleoside-Diphosphate Kinase (ATP:UDP) (EC 2.7.4.6), no gene assigned.
- ATP + Ammonium + UTP => ADP + CTP + 2 proton + hydrogenphosphate in the cytosol. CTP Synthase (NH3) (EC 6.3.4.2), encoded by ERR1022280.contigs.RAST.CDS.532.
- CTP + Reduced thioredoxin => dCTP + Water + Oxidized thioredoxin in the cytosol. ribonucleoside-triphosphate reductase (CTP) (EC 1.17.4.2), encoded by ERR1022280.contigs.RAST.CDS.316 or ERR1022280.contigs.RAST.CDS.319 or ERR1022280.contigs.RAST.CDS.317.
- Cytidine + UTP => CMP + proton + UDP in the cytosol. UTPcytidine 5-phosphotransferase (EC 2.7.1.48), encoded by ERR1022280.contigs.RAST.CDS.749.
- Reduced thioredoxin + UTP => dUTP + Water + Oxidized thioredoxin in the cytosol. ribonucleoside-triphosphate reductase (UTP) (EC 1.17.4.2), encoded by ERR1022280.contigs.RAST.CDS.316 or ERR1022280.contigs.RAST.CDS.317 or ERR1022280.contigs.RAST.CDS.319.
- AMP + Water => Adenosine + hydrogenphosphate in the cytosol. 5-Nucleotidase (AMP) (EC 3.1.3.5), encoded by ERR1022280.contigs.RAST.CDS.2764 or ERR1022280.contigs.RAST.CDS.1854 or ERR1022280.contigs.RAST.CDS.2762.
- ADP + Reduced thioredoxin => dADP + Water + Oxidized thioredoxin in the cytosol. Ribonucleoside-Diphosphate Reductase (ADP) (EC 1.17.4.1), encoded by ERR1022280.contigs.RAST.CDS.2988 and ERR1022280.contigs.RAST.CDS.2989 and unknown gene.
- GDP + Reduced thioredoxin => dGDP + Water + Oxidized thioredoxin in the cytosol. Ribonucleoside-Diphosphate Reductase (GDP) (EC 1.17.4.1), encoded by unknown gene and ERR1022280.contigs.RAST.CDS.2988 and ERR1022280.contigs.RAST.CDS.2989.
- ATP + dGMP <=> ADP + dGDP in the cytosol. Deoxyguanylate Kinase (dGMP:ATP) (EC 2.7.4.12, 2.7.4.13, 2.7.4.8), encoded by ERR1022280.contigs.RAST.CDS.2871.
- Reduced thioredoxin + UDP => dUDP + Water + Oxidized thioredoxin in the cytosol. Ribonucleoside-Diphosphate Reductase (UDP) (EC 1.17.4.1), encoded by unknown gene and ERR1022280.contigs.RAST.CDS.2989 and ERR1022280.contigs.RAST.CDS.2988.
- ATP + Reduced thioredoxin => dATP + Water + Oxidized thioredoxin in the cytosol. ribonucleoside-triphosphate reductase (ATP) (EC 1.17.4.2), encoded by ERR1022280.contigs.RAST.CDS.317 or ERR1022280.contigs.RAST.CDS.319 or ERR1022280.contigs.RAST.CDS.316.
- GTP + Reduced thioredoxin => dGTP + Water + Oxidized thioredoxin in the cytosol. ribonucleoside-triphosphate reductase (GTP) (EC 1.17.4.2), encoded by ERR1022280.contigs.RAST.CDS.316 or ERR1022280.contigs.RAST.CDS.317 or ERR1022280.contigs.RAST.CDS.319.
- dGTP + Water => Deoxyguanosine + triphosphate(5-) in the cytosol. Nucleoside triphosphate tripolyhydrolase (EC 3.1.5.1), encoded by ERR1022280.contigs.RAST.CDS.2481.
- ATP + Deoxyguanosine => ADP + dGMP + proton in the cytosol. ATP:Deoxyguanosine 5-Phosphotransferase (EC 2.7.1.113), encoded by (ERR1022280.contigs.RAST.CDS.2200 or ERR1022280.contigs.RAST.CDS.1256 or ERR1022280.contigs.RAST.CDS.1257) and (ERR1022280.contigs.RAST.CDS.2200 or ERR1022280.contigs.RAST.CDS.1257).
- dGMP + Water => Deoxyguanosine + hydrogenphosphate in the cytosol. 5-Nucleotidase (dGMP) (EC 3.1.3.5, 3.1.3.89), encoded by ERR1022280.contigs.RAST.CDS.2762 or ERR1022280.contigs.RAST.CDS.2764 or ERR1022280.contigs.RAST.CDS.1854.
- AMP + triphosphate(5-) <=> ADP + Diphosphate in the cytosol. adenylate kinase (Inorganic triphosphate) (EC 2.7.4.3), encoded by ERR1022280.contigs.RAST.CDS.589.
- ATP + Thymidine => ADP + dTMP + proton in the cytosol. Thymidine Kinase (ATP:Thymidine) (EC 2.7.1.145, 2.7.1.21), encoded by ERR1022280.contigs.RAST.CDS.1251.
- ATP + UMP <=> ADP + UDP in the cytosol. UMP Kinase (EC 2.7.4.14, 2.7.4.22, 2.7.4.4), no gene assigned.
- ATP + 2-deoxyadenosine => ADP + dAMP(2-) + proton in the cytosol. Deoxyadenosine Kinase (EC 2.7.1.145, 2.7.1.74, 2.7.1.76), encoded by (ERR1022280.contigs.RAST.CDS.1257 or ERR1022280.contigs.RAST.CDS.2200) and (ERR1022280.contigs.RAST.CDS.1257 or ERR1022280.contigs.RAST.CDS.1256 or ERR1022280.contigs.RAST.CDS.2200).
- dAMP(2-) + Water => 2-deoxyadenosine + hydrogenphosphate in the cytosol. 5-Nucleotidase (dAMP) (EC 3.1.3.5, 3.1.3.89), encoded by ERR1022280.contigs.RAST.CDS.2762 or ERR1022280.contigs.RAST.CDS.1854 or ERR1022280.contigs.RAST.CDS.2764.

Genes: ERR1022280.contigs.RAST.CDS.1743, ERR1022280.contigs.RAST.CDS.1321, ERR1022280.contigs.RAST.CDS.1755, ERR1022280.contigs.RAST.CDS.589, ERR1022280.contigs.RAST.CDS.1599, ERR1022280.contigs.RAST.CDS.2119, ERR1022280.contigs.RAST.CDS.1706, ERR1022280.contigs.RAST.CDS.528, ERR1022280.contigs.RAST.CDS.532, ERR1022280.contigs.RAST.CDS.749, ERR1022280.contigs.RAST.CDS.2851, ERR1022280.contigs.RAST.CDS.1257, ERR1022280.contigs.RAST.CDS.2200, ERR1022280.contigs.RAST.CDS.1256, ERR1022280.contigs.RAST.CDS.2871, ERR1022280.contigs.RAST.CDS.839, ERR1022280.contigs.RAST.CDS.1251, ERR1022280.contigs.RAST.CDS.2820, ERR1022280.contigs.RAST.CDS.2833, ERR1022280.contigs.RAST.CDS.1196, ERR1022280.contigs.RAST.CDS.2168, ERR1022280.contigs.RAST.CDS.1437, ERR1022280.contigs.RAST.CDS.2469, ERR1022280.contigs.RAST.CDS.1854, ERR1022280.contigs.RAST.CDS.2764, ERR1022280.contigs.RAST.CDS.2762, ERR1022280.contigs.RAST.CDS.2481, ERR1022280.contigs.RAST.CDS.2988, ERR1022280.contigs.RAST.CDS.2989, ERR1022280.contigs.RAST.CDS.317, ERR1022280.contigs.RAST.CDS.319, ERR1022280.contigs.RAST.CDS.316, ERR1022280.contigs.RAST.CDS.2827

Subsystem: Nucleotide interconversion